Organism: Aspergillus flavus NRRL3357. Proteins placed by automatic annotation (unreviewed entries).

Sub-pathway: all-trans-phytoene from geranylgeranyl diphosphate
Step 1 of 1: 15-cis-phytoene synthase (EC 2.5.1.32); lycopene beta-cyclase (EC 5.5.1.19). Genes: F9C07_1796314 (A0A7U2R4K4)
  2 (2E,6E,10E)-geranylgeranyl diphosphate = 15-cis-phytoene + 2 diphosphate [RHEA:34475]
  all-trans-lycopene = gamma-carotene [RHEA:32219]
  gamma-carotene = all-trans-beta-carotene [RHEA:32239]

Pathway: phytoene biosynthesis (carotenoid biosynthesis) in Aspergillus flavus NRRL3357.
